Purine synthesis in Planococcus massiliensis DSM 28915
Subsystem of AGORA2 Planococcus massiliensis DSM 28915, a genome-scale metabolic model of Planococcus massiliensis DSM 28915, version 2.01. It holds 13 reactions and 13 genes.
Reactions are grouped by the subsystem they have in other AGORA2 strains.

reaction | equation | compartment | EC | gene rule | PMID
adenylsuccinate lyase | N6-(1,2-Dicarboxyethyl)-AMP <-> AMP + Fumarate | cytoplasm | 4.3.2.2 | BN1080_RS12610 or BN1080_RS12610 | -
adenylosuccinate lyase | (S)-2-[5-Amino-1-(5-phospho-D-ribosyl)imidazole-4-carboxamido]succinate <-> 5-Amino-1-(5-Phospho-D-ribosyl)imidazole-4-carboxamide + Fumarate | cytoplasm | 4.3.2.2 | BN1080_RS12610 | -
Phosphoribosylaminoimidazolecarboxamide Formyltransferase | 10-Formyltetrahydrofolate + 5-Amino-1-(5-Phospho-D-ribosyl)imidazole-4-carboxamide <-> 5-Formamido-1-(5-phospho-D-ribosyl)imidazole-4-carboxamide + 5,6,7,8-Tetrahydrofolate | cytoplasm | 2.1.2.3 | BN1080_RS12570 | -
IMP Cyclohydrolase | Water + IMP <-> 5-Formamido-1-(5-phospho-D-ribosyl)imidazole-4-carboxamide | cytoplasm | 2.1.2.3, 3.5.4.10 | BN1080_RS12570 | -
1-(5-Phosphoribosyl)-5-amino-4-imidazolecarboxamide:pyrophosphate phosphoribosyltransferase | 5-Amino-4-imidazolecarboxyamide + 5-Phospho-alpha-D-ribose 1-diphosphate -> 5-Amino-1-(5-Phospho-D-ribosyl)imidazole-4-carboxamide + proton + Diphosphate | cytoplasm | - | BN1080_RS09625 | -
phosphoribosylaminoimidazole carboxylase (mutase rxn) | 5-amino-1-(5-phospho-D-ribosyl)imidazole-4-carboxylate <-> 5-phosphoribosyl-5-carboxyaminoimidazole | cytoplasm | 5.4.99.18 | BN1080_RS12620 | -
Glutamine Phosphoribosyldiphosphate Amidotransferase | L-glutamine + Water + 5-Phospho-alpha-D-ribose 1-diphosphate -> L-glutamate + Diphosphate + 5-Phospho-beta-D-ribosylamine | cytoplasm | 2.4.2.14 | BN1080_RS12585 | -
phosphoribosylglycinamide synthetase | ATP + Glycine + 5-Phospho-beta-D-ribosylamine -> ADP + N1-(5-Phospho-D-ribosyl)glycinamide + proton + hydrogenphosphate | cytoplasm | 6.3.4.13 | BN1080_RS12565 | -
phosphoribosylglycinamide formyltransferase, irreversible | 10-Formyltetrahydrofolate + N1-(5-Phospho-D-ribosyl)glycinamide -> N2-Formyl-N1-(5-phospho-D-ribosyl)glycinamide + proton + 5,6,7,8-Tetrahydrofolate | cytoplasm | 2.1.2.2 | BN1080_RS12575 | -
Phosphoribosylformylglycinamidine Synthase | ATP + N2-Formyl-N1-(5-phospho-D-ribosyl)glycinamide + L-glutamine + Water -> ADP + 2-(Formamido)-N1-(5-phospho-D-ribosyl)acetamidine + L-glutamate + proton + hydrogenphosphate | cytoplasm | 6.3.5.3 | BN1080_RS12595 and BN1080_RS12590 and BN1080_RS12600 | -
phosphoribosylaminoimidazole synthase | ATP + 2-(Formamido)-N1-(5-phospho-D-ribosyl)acetamidine -> ADP + 5-amino-1-(5-phospho-D-ribosyl)imidazole + 2 proton + hydrogenphosphate | cytoplasm | 6.3.3.1 | BN1080_RS12580 | -
phosphoribosylaminoimidazole carboxylase | 5-amino-1-(5-phospho-D-ribosyl)imidazole + ATP + Bicarbonate -> 5-phosphoribosyl-5-carboxyaminoimidazole + ADP + proton + hydrogenphosphate | cytoplasm | 6.3.4.18 | BN1080_RS12615 | -
phosphoribosylaminoimidazolesuccinocarboxamide synthase | 5-amino-1-(5-phospho-D-ribosyl)imidazole-4-carboxylate + L-aspartate + ATP -> (S)-2-[5-Amino-1-(5-phospho-D-ribosyl)imidazole-4-carboxamido]succinate + ADP + proton + hydrogenphosphate | cytoplasm | 6.3.2.6 | BN1080_RS12605 | -

Genes: BN1080_RS12610, BN1080_RS09625, BN1080_RS12570, BN1080_RS12615, BN1080_RS12620, BN1080_RS12575, BN1080_RS12585, BN1080_RS12565, BN1080_RS12580, BN1080_RS12605, BN1080_RS12595, BN1080_RS12590, BN1080_RS12600